# Multi-process regulation > calcium-dependent signalling > CBL-CIPK calcium sensor and kinase complex > CBL-dependent protein kinase (CIPK)

Organism: Physcomitrium patens
Source: MapMan bin assignment (PLAZA 5.0)

Genes assigned to this bin (8):
- LOC112291268 (CBL-interacting protein kinase 23)
- LOC112278765 (CBL-interacting protein kinase 23)
- LOC112287726 (CBL-interacting serine/threonine-protein kinase 9)
- Pp3c27_2930
- LOC112292391 (CBL-interacting serine/threonine-protein kinase 24)
- LOC112282940 (CBL-interacting protein kinase 23)
- LOC112289972 (CBL-interacting serine/threonine-protein kinase 24)
- LOC112293551 (CBL-interacting protein kinase 23)

Identifier: 27.7.6.2
Parent bin: Multi-process regulation > calcium-dependent signalling > CBL-CIPK calcium sensor and kinase complex
